Pathway: Novobiocin biosynthesis - Corynebacterium kefirresidentii
KEGG pathway ckf00401
Organism: Corynebacterium kefirresidentii (Prokaryotes > Bacteria > Actinomycetota > Corynebacterium)
Projected from a reference pathway through KEGG orthologs, so not all of it need apply to this organism.
Class: Metabolism > Biosynthesis of other secondary metabolites

Reactions
* L-Tyrosine <=> 3-(4-Hydroxyphenyl)pyruvate. L-Tyrosine + 2-Oxoglutarate <=> 3-(4-Hydroxyphenyl)pyruvate + L-Glutamate (R00734, EC 2.6.1.9). Catalysed by histidinol-phosphate aminotransferase: hisC (I6I12_00315), I6I12_00480, I6I12_04940.
* Prephenate => 3-(4-Hydroxyphenyl)pyruvate. Prephenate + NAD+ <=> 3-(4-Hydroxyphenyl)pyruvate + CO2 + NADH + H+ (R01728, EC 1.3.1.12). Catalysed by prephenate dehydrogenase: I6I12_11910.
